Amino acids and related molecules in Rothia nasimurium PT 32
Subsystem of EMBL GEMs Rothia nasimurium PT 32, a genome-scale metabolic model of Rothia nasimurium PT 32. It holds 4 reactions and 3 genes.
The model file names no subsystems; reactions are grouped by the subsystem or pathway that their identifiers have in BiGG, VMH, KEGG or MetaCyc, so a group may be only a fragment of its pathway.

1. Imidazolonepropionase (IZPN_1), EC 3.5.2, 3.5.2.7
   H2O + 4-Imidazolone-5-propanoate => N-Formimidoyl-L-glutamate  (cytosol)
   Genes: WP_083093017.1

2. Tryptophanase  L cysteine (TRPAS1), EC 4.4.1.1, 4.4.1.28, 4.4.1.8
   L-Cysteine + H2O => H+ + Hydrogen sulfide + Ammonium + Pyruvate  (cytosol)
   Genes: WP_083092644.1

3. L methionine S oxide reductase  trdrd (METSR_S1), EC 1.8.4.13, 1.8.4.14
   Reduced thioredoxin + L Methionine S oxide => H2O + L-Methionine + Oxidized thioredoxin  (cytosol)
   Genes: WP_083091221.1

4. L methionine S oxide reductase  H2O2 (METSR_S2)
   Hydrogen peroxide + L-Methionine => H2O + L Methionine S oxide  (cytosol)
   Genes: WP_083091221.1